Organism: Lactuca sativa
Source: MapMan bin assignment (PLAZA 5.0)

Genes assigned to this bin (21):
Lsat_1_v5_gn_5_122401, Lsat_1_v5_gn_0_5501, Lsat_1_v5_gn_2_86121, Lsat_1_v5_gn_7_6501, Lsat_1_v5_gn_5_86540, Lsat_1_v5_gn_7_97240, Lsat_1_v5_gn_8_146440, Lsat_1_v5_gn_4_68520, Lsat_1_v5_gn_8_66520, Lsat_1_v5_gn_3_59241, Lsat_1_v5_gn_7_56240, Lsat_1_v5_gn_8_69001, Lsat_1_v5_gn_5_83141, Lsat_1_v5_gn_0_37380, Lsat_1_v5_gn_9_18261, Lsat_1_v5_gn_9_102721, Lsat_1_v5_gn_8_42261, Lsat_1_v5_gn_0_5541, Lsat_1_v5_gn_9_4901, Lsat_1_v5_gn_5_51381, Lsat_1_v5_gn_0_5521

MapMan bin: RNA biosynthesis > transcriptional regulation > C2C2 transcription factor superfamily > transcription factor (BBX-CO)
Identifier: 15.5.1.2
Parent bin: RNA biosynthesis > transcriptional regulation > C2C2 transcription factor superfamily
